Organism: Mesoterricola silvestris W79, genome GCF_030295405.1 (Acidobacteriota); 10 of 11 orthologous groups of one pathway present.

- IlvA, Threonine deaminase (COG1171; EC 4.3.1.19): R2J76_RS16610 (WP_316412758.1, 507 aa)
  L-threonine = 2-oxobutanoate + NH4(+)
- IlvB, Acetolactate synthase large subunit (COG0028; EC 2.2.1.6): R2J76_RS00990 (WP_316413915.1, 594 aa), R2J76_RS18640 (WP_316413163.1, 577 aa)
  2 pyruvate + H(+) = (2S)-2-acetolactate + CO2
- IlvH, Acetolactate synthase small subunit (COG0440; EC 2.2.1.6): R2J76_RS18645 (WP_316413164.1, 171 aa)
  2 pyruvate + H(+) = (2S)-2-acetolactate + CO2
- IlvC, Ketol-acid reductoisomerase (COG0059; EC 1.1.1.86): R2J76_RS18650 (WP_316413165.1, 341 aa)
  (1) (2R)-2,3-dihydroxy-3-methylbutanoate + NADP(+) = (2S)-2-acetolactate + NADPH + H(+). (2) (2R,3R)-2,3-dihydroxy-3-methylpentanoate + NADP(+) = (S)-2-ethyl-2-hydroxy-3-oxobutanoate + NADPH + H(+)
- IlvD, Dihydroxyacid dehydratase (COG0129; EC 4.2.1.9): R2J76_RS16650 (WP_316412766.1, 559 aa)
  (2R)-2,3-dihydroxy-3-methylbutanoate = 3-methyl-2-oxobutanoate + H2O
- LeuA, Isopropylmalate synthase (COG0119; EC 2.3.3.13): R2J76_RS01135 (WP_316413943.1, 295 aa), R2J76_RS18685 (WP_316413172.1, 514 aa)
  3-methyl-2-oxobutanoate + acetyl-CoA + H2O = (2S)-2-isopropylmalate + CoA + H(+)
- LeuC, 3-isopropylmalate dehydratase large subunit (COG0065; EC 4.2.1.33): R2J76_RS01145 (WP_316413945.1, 426 aa), R2J76_RS13685 (WP_316412189.1, 639 aa), R2J76_RS18675 (WP_316413170.1, 468 aa)
  (2R,3S)-3-isopropylmalate = (2S)-2-isopropylmalate
- LeuD, 3-isopropylmalate dehydratase small subunit (COG0066; EC 4.2.1.33): R2J76_RS01150 (WP_316413946.1, 164 aa), R2J76_RS13685 (WP_316412189.1, 639 aa), R2J76_RS18670 (WP_316413169.1, 195 aa)
  (2R,3S)-3-isopropylmalate = (2S)-2-isopropylmalate
- IlvE, Branched-chain amino acid aminotransferase (COG0115; EC 2.6.1.42): R2J76_RS00725 (WP_316413863.1, 371 aa), R2J76_RS11180 (WP_316411669.1, 286 aa), R2J76_RS14885 (WP_316412425.1, 238 aa)
  L-leucine + 2-oxoglutarate = 4-methyl-2-oxopentanoate + L-glutamate
- AspB, Alanine aminotransferase (COG0436; EC 2.6.1.2): R2J76_RS02800 (WP_316414260.1, 423 aa), R2J76_RS04195 (WP_316414542.1, 369 aa), R2J76_RS05505 (WP_316414805.1, 454 aa), R2J76_RS09185 (WP_316415549.1, 386 aa), R2J76_RS17585 (WP_316412953.1, 384 aa)
  L-alanine + 2-oxoglutarate = pyruvate + L-glutamate
Not found in this genome: TyrB (COG1448)

Pathway or system: Isoleucine, leucine, valine biosynthesis.
